L-tyrosine biosynthesis in Selenihalanaerobacter shriftii

Class: Amino-acid biosynthesis. Proteins placed by automatic annotation (unreviewed entries).

Sub-pathway: (4-hydroxyphenyl)pyruvate from prephenate (NAD(+) route)
Step 1 of 1: prephenate dehydrogenase (EC 1.3.1.12). Genes: SAMN02745118_01160 (A0A1T4LJ88)
  prephenate + NAD(+) = 3-(4-hydroxyphenyl)pyruvate + CO2 + NADH [RHEA:13869]
